# Coenzyme metabolism > iron-sulfur cluster assembly machinery > mitochondrial ISC system

Organism: Panicum hallii
Source: MapMan bin assignment (PLAZA 5.0)

Coenzyme metabolism > iron-sulfur cluster assembly machinery > mitochondrial ISC system > assembly phase (9):
Pahal.3G176900, Pahal.2G233700, Pahal.1G124200, Pahal.2G275900, Pahal.4G031500, Pahal.5G217700, Pahal.4G293800, Pahal.9G526600, Pahal.5G132400

Coenzyme metabolism > iron-sulfur cluster assembly machinery > mitochondrial ISC system > transfer phase (10):
Pahal.2G277700, Pahal.2G278300, Pahal.2G314900, Pahal.3G124300, Pahal.3G419200, Pahal.4G336600, Pahal.5G440700, Pahal.9G149100, Pahal.9G161500, Pahal.9G187900

Coenzyme metabolism > iron-sulfur cluster assembly machinery > mitochondrial ISC system > export machinery (2):
- Pahal.9G561200
- Pahal.9G478100

Identifier: 7.11.2
Parent bin: Coenzyme metabolism > iron-sulfur cluster assembly machinery
Child terms with annotated genes: Coenzyme metabolism > iron-sulfur cluster assembly machinery > mitochondrial ISC system > assembly phase (9); Coenzyme metabolism > iron-sulfur cluster assembly machinery > mitochondrial ISC system > transfer phase (10); Coenzyme metabolism > iron-sulfur cluster assembly machinery > mitochondrial ISC system > export machinery (2)
